Organism: Leifsonia aquatica. Proteins placed by automatic annotation (unreviewed entries).

Member: apolipoprotein N-acyltransferase (EC 2.3.1.269). Genes: lnt (FHX33_001236, A0A7W4YJC6)
  N-terminal S-1,2-diacyl-sn-glyceryl-L-cysteinyl-[lipoprotein] + a glycerophospholipid = N-acyl-S-1,2-diacyl-sn-glyceryl-L-cysteinyl-[lipoprotein] + a 2-acyl-sn-glycero-3-phospholipid + H(+) [RHEA:48228]

Pathway: lipoprotein biosynthesis (N-acyl transfer) (protein modification) in Leifsonia aquatica.
